# Pentose and glucuronate interconversions - Streptomyces aurantiacus
KEGG pathway sgm00040
Organism: Streptomyces aurantiacus (Prokaryotes > Bacteria > Actinomycetota > Streptomyces)
Derived from the reference map by orthology, which does not show that the pathway is active here.
Class: Metabolism > Carbohydrate metabolism

Reactions
* UDP-glucose <=> UDP-glucuronate. UDP-glucose + H2O + 2 NAD+ <=> UDP-glucuronate + 2 NADH + 2 H+ (R00286, EC 1.1.1.22). Catalysed by UDPglucose 6-dehydrogenase: GCM10017557_49640, GCM10017557_50020.
* Xylitol <=> D-Xylulose. Xylitol + NAD+ <=> D-Xylulose + NADH + H+ (R01896, EC 1.1.1.14). Catalysed by L-iditol 2-dehydrogenase: GCM10017557_00560.
* D-Xylulose <=> D-Xylulose 5-phosphate. ATP + D-Xylulose <=> ADP + D-Xylulose 5-phosphate (R01639, EC 2.7.1.17). Catalysed by xylulokinase: GCM10017557_56780, xylB (GCM10017557_72810).
* Pectin => Pectate. Pectin + n H2O <=> n Methanol + Pectate (R02362, EC 3.1.1.11). Catalysed by pectinesterase: GCM10017557_63790.
* D-Glucose 1-phosphate => UDP-glucose. UTP + D-Glucose 1-phosphate <=> Diphosphate + UDP-glucose (R00289, EC 2.7.7.9). Catalysed by UTP--glucose-1-phosphate uridylyltransferase: GCM10017557_33060.
* L-Xylulose <=> L-Xylulose 1-phosphate. ATP + L-Xylulose <=> ADP + L-Xylulose 1-phosphate (R01902, EC 2.7.1.5). Catalysed by rhamnulokinase: GCM10017557_08460.
* L-Xylulose <=> L-Lyxose (R01906, EC 5.3.1.-). Catalysed by L-rhamnose isomerase / sugar isomerase: GCM10017557_08440.
* D-Xylose <=> D-Xylulose (R01432, EC 5.3.1.5). Catalysed by xylose isomerase: xylA (GCM10017557_72820).
* Xylitol => D-Xylose. Xylitol + Oxygen <=> D-Xylose + Hydrogen peroxide (R07152, EC 1.1.3.41). Catalysed by alditol oxidase: xyoA (GCM10017557_16380).
* Pectate => 4-(4-Deoxy-alpha-D-gluc-4-enuronosyl)-D-galacturonate. Pectate <=> 4-(4-Deoxy-alpha-D-gluc-4-enuronosyl)-D-galacturonate + Pectate (R02361, EC 4.2.2.2). Catalysed by pectate lyase: GCM10017557_02230, GCM10017557_63780.
* D-Ribulose 5-phosphate <=> D-Xylulose 5-phosphate (R01529, EC 5.1.3.1). Catalysed by ribulose-phosphate 3-epimerase: rpe (GCM10017557_68540).
* D-Ribulose 1-phosphate <=> Glycerone phosphate + Glycolaldehyde (R12696, EC 4.1.2.17). Catalysed by L-fuculose-phosphate aldolase: GCM10017557_64140.
* L-Arabinose <=> L-Ribulose (R01761, EC 5.3.1.4). Catalysed by L-arabinose isomerase: araA (GCM10017557_08380).
